Protein biosynthesis > organelle translation machineries > plastidial ribosome > large subunit proteome > psRPL17 component
Ostreococcus lucimarinus, MapMan bin assignment (Mercator4 X4, Ensembl Plants 39)

Identifier: 17.6.2.1.15
Parent bin: Protein biosynthesis > organelle translation machineries > plastidial ribosome > large subunit proteome

Genes assigned to this bin (1):
- PRPL17 (Plastid ribosomal protein L17 large ribosomal subunit)
